RNA processing > pre-mRNA splicing > U2-type-intron-specific major spliceosome > U1 small nuclear ribonucleoprotein particle (snRNP) > protein factor (U1-70K)
Miscanthus sinensis, MapMan bin assignment (PLAZA 5.0)

Identifier: 16.2.1.1.1
Parent bin: RNA processing > pre-mRNA splicing > U2-type-intron-specific major spliceosome > U1 small nuclear ribonucleoprotein particle (snRNP)

Genes assigned to this bin (4):
Misin01G257200, Misin01G400000, Misin02G246500, Misin02G409300
